Target: A0A8I6GL70
Organism: Rattus norvegicus (translated from human by orthology)
Identifier: A0A8I6GL70

Regulation collected from pathway and interaction resources:
- Parp1 (Poly [ADP-ribose] polymerase 1) activates A0A8I6GL70 [HINT, HPRD, IntAct, Lit-BM-17, SPIKE; PMID 15044383, 15555565, 35271311, 16713569, 19643912]
- Prkcg (Protein kinase C gamma type) activates A0A8I6GL70 [PhosphoSite, SIGNOR, iPTMnet; PMID 19561170]
- Binding partners, no direction known: A0A8I6AE94 [HPRD, SPIKE; PMID 16713569]; A6HSQ5 [HPRD, SPIKE; PMID 16713569]; Calcoco1 [HPRD, SPIKE; PMID 16713569]; Cep350 [HPRD, SPIKE; PMID 16713569, 17145710]; Cntrob [HPRD, SPIKE; PMID 16713569, 17145710]; Hivep1 [HPRD, SPIKE; PMID 16713569]; Mapkbp1 [HPRD, SPIKE; PMID 16713569, 17145710]; Syt17 [HPRD, SPIKE; PMID 16713569, 17145710]; Trim37 [HPRD, SPIKE; PMID 16713569]; Tspyl2 [HPRD, SPIKE; PMID 16713569]; Xrcc1 [HINT, HPRD, IntAct, Lit-BM-17, SPIKE; PMID 15044383, 15367657, 15380105, 15555565, 16713569, 16964241, 26496610]; Xrcc4 [HINT, HPRD, IntAct, Lit-BM-17, SPIKE; PMID 15380105, 16439205, 33961781, 16713569, 16964241, 26186194, 19442253]